One subsystem of EMBL GEMs Rhodococcus kunmingensis DSM 45001, a genome-scale metabolic model of Rhodococcus kunmingensis DSM 45001: 82 reactions and 19 genes.
The model file names no subsystems; reactions are grouped by the subsystem or pathway that their identifiers have in BiGG, VMH, KEGG or MetaCyc, so a group may be only a fragment of its pathway.

1. 2-acyl-glycerophospho-ethanolamine acyltransferase (n-C12:0)
   2-Acyl-sn-glycero-3-phosphoethanolamine (n-C12:0) + ATP + Dodecanoate (n-C12:0) → AMP + Phosphatidylethanolamine (didodecanoyl, n-C12:0) + Diphosphate  (cytosol)
   Genes: WP_068274553.1

2. 2-acyl-glycerophospho-ethanolamine acyltransferase (n-C14:0)
   2-Acyl-sn-glycero-3-phosphoethanolamine (n-C14:0) + ATP + Tetradecanoate (n-C14:0) → AMP + Phosphatidylethanolamine (ditetradecanoyl, n-C14:0) + Diphosphate  (cytosol)
   Genes: WP_068274553.1

3. 2-acyl-glycerophospho-ethanolamine acyltransferase (n-C14:1)
   2-Acyl-sn-glycero-3-phosphoethanolamine (n-C14:1) + ATP + Tetradecenoate (n-C14:1) → AMP + Phosphatidylethanolamine (ditetradec-7-enoyl, n-C14:1) + Diphosphate  (cytosol)
   Genes: WP_068274553.1

4. 2-acyl-glycerophospho-glycerol acyltransferase (n-C12:0)
   2-Acyl-sn-glycero-3-phosphoglycerol (n-C12:0) + ATP + Dodecanoate (n-C12:0) → AMP + Phosphatidylglycerol (didodecanoyl, n-C12:0) + Diphosphate  (cytosol)
   Genes: WP_068274553.1

5. 2-acyl-glycerophospho-glycerol acyltransferase (n-C14:0)
   2-Acyl-sn-glycero-3-phosphoglycerol (n-C14:0) + ATP + Tetradecanoate (n-C14:0) → AMP + Phosphatidylglycerol (ditetradecanoyl, n-C14:0) + Diphosphate  (cytosol)
   Genes: WP_068274553.1

6. 2-acyl-glycerophospho-glycerol acyltransferase (n-C14:1)
   2-Acyl-sn-glycero-3-phosphoglycerol (n-C14:1) + ATP + Tetradecenoate (n-C14:1) → AMP + Phosphatidylglycerol (ditetradec-7-enoyl, n-C14:1) + Diphosphate  (cytosol)
   Genes: WP_068274553.1

7. Acyl-(acyl carrier protein):phosphate acyltransferase (C18:0)
   H+ + Octadecanoyl-ACP (n-C18:0ACP) + Phosphate → Acyl carrier protein + Octadecanoyl-phosphate (n-C18:0)  (cytosol)

8. Acylphosphatase (C18:0)
   H2O + Octadecanoyl-phosphate (n-C18:0) → 2 H+ + Octadecanoate (n-C18:0) + Phosphate  (cytosol)
   Genes: WP_068269583.1

9. 2-acyl-glycerophospho-ethanolamine acyltransferase (n-C18:0), EC 2.3.1.40
   2-Acyl-sn-glycero-3-phosphoethanolamine (n-C18:0) + ATP + Octadecanoate (n-C18:0) → AMP + Phosphatidylethanolamine (dioctadecanoyl, n-C18:0) + Diphosphate  (cytosol)
   Genes: WP_068274553.1

10. 2-acyl-glycerophospho-glycerol acyltransferase (n-C18:0)
   2-Acyl-sn-glycero-3-phosphoglycerol (n-C18:0) + ATP + Octadecanoate (n-C18:0) → AMP + Phosphatidylglycerol (dioctadecanoyl, n-C18:0) + Diphosphate  (cytosol)
   Genes: WP_068274553.1

11. Acyl-(acyl carrier protein):phosphate acyltransferase (C18:1)
   H+ + Cis-octadec-11-enoyl-[acyl-carrier protein] (n-C18:1) + Phosphate → Acyl carrier protein + Octadecanoyl-phosphate (n-C18:1)  (cytosol)

12. Acylphosphatase (C18:1)
   H2O + Octadecanoyl-phosphate (n-C18:1) → 2 H+ + Octadecenoate (n-C18:1) + Phosphate  (cytosol)
   Genes: WP_068269583.1

13. 2-acyl-glycerophospho-ethanolamine acyltransferase (n-C18:1)
   2-Acyl-sn-glycero-3-phosphoethanolamine (n-C18:1) + ATP + Octadecenoate (n-C18:1) → AMP + Phosphatidylethanolamine (dioctadec-11-enoyl, n-C18:1) + Diphosphate  (cytosol)
   Genes: WP_068274553.1

14. 2-acyl-glycerophospho-glycerol acyltransferase (n-C18:1)
   2-Acyl-sn-glycero-3-phosphoglycerol (n-C18:1) + ATP + Octadecenoate (n-C18:1) → AMP + Phosphatidylglycerol (dioctadec-11-enoyl, n-C18:1) + Diphosphate  (cytosol)
   Genes: WP_068274553.1

15. Diacylglycerol kinase (n-C12:0)
   1,2-Diacyl-sn-glycerol (didodecanoyl, n-C12:0) + ATP → ADP + H+ + 1,2-didodecanoyl-sn-glycerol 3-phosphate  (cytosol)

16. CDP-diacylglycerol synthetase (n-C12:0), EC 2.7.7.41
   CTP + H+ + 1,2-didodecanoyl-sn-glycerol 3-phosphate → CDP-1,2-didodecanoylglycerol + Diphosphate  (cytosol)
   Genes: WP_068274293.1

17. CDP-Diacylglycerol pyrophostatase (n-C12:0), EC 3.6.1.26
   CDP-1,2-didodecanoylglycerol + H2O → CMP + 2 H+ + 1,2-didodecanoyl-sn-glycerol 3-phosphate  (cytosol)

18. Diacylglycerol kinase (n-C14:0)
   1,2-Diacyl-sn-glycerol (ditetradecanoyl, n-C14:0) + ATP → ADP + H+ + 1,2-ditetradecanoyl-sn-glycerol 3-phosphate  (cytosol)

19. CDP-diacylglycerol synthetase (n-C14:0), EC 2.7.7.41
   CTP + H+ + 1,2-ditetradecanoyl-sn-glycerol 3-phosphate → CDP-1,2-ditetradecanoylglycerol + Diphosphate  (cytosol)
   Genes: WP_068274293.1

20. CDP-Diacylglycerol pyrophostatase (n-C14:0), EC 3.6.1.26
   CDP-1,2-ditetradecanoylglycerol + H2O → CMP + 2 H+ + 1,2-ditetradecanoyl-sn-glycerol 3-phosphate  (cytosol)

21. Diacylglycerol kinase (n-C18:0)
   1,2-Diacyl-sn-glycerol (dioctadecanoyl, n-C18:0) + ATP → ADP + H+ + 1,2-dioctadecanoyl-sn-glycerol 3-phosphate  (cytosol)

22. CDP-diacylglycerol synthetase (n-C18:0), EC 2.7.7.41
   CTP + H+ + 1,2-dioctadecanoyl-sn-glycerol 3-phosphate → CDP-1,2-dioctadecanoylglycerol + Diphosphate  (cytosol)
   Genes: WP_068274293.1

23. Phosphatidylserine syntase (n-C18:0), EC 2.7.8.8
   CDP-1,2-dioctadecanoylglycerol + L-Serine → CMP + H+ + Phosphatidylserine (dioctadecanoyl, n-C18:0)  (cytosol)
   Genes: WP_068280424.1

24. Phosphatidylserine decarboxylase (n-C18:0), EC 4.1.1.65
   H+ + Phosphatidylserine (dioctadecanoyl, n-C18:0) → CO2 + Phosphatidylethanolamine (dioctadecanoyl, n-C18:0)  (cytosol)
   Genes: WP_068280427.1

25. Lysophospholipase L2 (2-acylglycerophosphotidate, n-C16:1)
   2-hexadec-9-enoyl-sn-glycerol 3-phosphate + H2O → Glycerol 3-phosphate + 2 H+ + Hexadecenoate (n-C16:1)  (cytosol)

26. Glycerol-3-phosphate acyltransferase (C16:0), EC 2.3.1.15
   Glycerol 3-phosphate + Palmitoyl-ACP (n-C16:0ACP) → 1-hexadecanoyl-sn-glycerol 3-phosphate + Acyl carrier protein  (cytosol)
   Genes: WP_068272680.1

27. 1-hexadecanoyl-sn-glycerol 3-phosphate O-acyltransferase (n-C16:0), EC 2.3.1.51
   1-hexadecanoyl-sn-glycerol 3-phosphate + Palmitoyl-ACP (n-C16:0ACP) → Acyl carrier protein + 1,2-dihexadecanoyl-sn-glycerol 3-phosphate  (cytosol)
   Genes: WP_068272682.1 or WP_068279651.1 or WP_084435899.1

28. CDP-diacylglycerol synthetase (n-C16:0), EC 2.7.7.41
   CTP + H+ + 1,2-dihexadecanoyl-sn-glycerol 3-phosphate → CDP-1,2-dihexadecanoylglycerol + Diphosphate  (cytosol)
   Genes: WP_068274293.1 or WP_084436476.1

29. CDPPT160
   CDP-1,2-dihexadecanoylglycerol + Myo-Inositol → CMP + H+ + Phosphatidyl 1D myo inositol  (cytosol)
   Genes: WP_068269937.1

30. Phosphatidylglycerol synthase (n-C16:0), EC 2.7.8.5
   CDP-1,2-dihexadecanoylglycerol + Glycerol 3-phosphate → CMP + H+ + Phosphatidylglycerophosphate (dihexadecanoyl, n-C16:0)  (cytosol)
   Genes: WP_068276926.1 or WP_084436392.1

31. Phosphatidylserine syntase (n-C16:0), EC 2.7.8.8
   CDP-1,2-dihexadecanoylglycerol + L-Serine → CMP + H+ + Phosphatidylserine (dihexadecanoyl, n-C16:0)  (cytosol)
   Genes: WP_068280424.1

32. Phosphatidylserine decarboxylase (n-C16:0), EC 4.1.1.65
   H+ + Phosphatidylserine (dihexadecanoyl, n-C16:0) → CO2 + Phosphatidylethanolamine (dihexadecanoyl, n-C16:0)  (cytosol)
   Genes: WP_068280427.1

33. Phosphatidate phosphatase (n-C16:0), EC 3.1.3.4
   H2O + 1,2-dihexadecanoyl-sn-glycerol 3-phosphate → 1,2-Diacyl-sn-glycerol (dihexadecanoyl, n-C16:0) + Phosphate  (cytosol)
   Genes: WP_068277641.1

34. Diacylglycerol kinase (n-C16:0), EC 2.7.1.107
   1,2-Diacyl-sn-glycerol (dihexadecanoyl, n-C16:0) + ATP → ADP + H+ + 1,2-dihexadecanoyl-sn-glycerol 3-phosphate  (cytosol)
   Genes: WP_084436400.1

35. Glycerol-3-phosphate acyltransferase (C16:1), EC 2.3.1.15
   Glycerol 3-phosphate + Cis-hexadec-9-enoyl-[acyl-carrier protein] (n-C16:1) → 1-hexadec-9-enoyl-sn-glycerol 3-phosphate + Acyl carrier protein  (cytosol)

36. 1-hexadec-7-enoyl-sn-glycerol 3-phosphate O-acyltransferase (n-C16:1), EC 2.3.1.51
   1-hexadec-9-enoyl-sn-glycerol 3-phosphate + Cis-hexadec-9-enoyl-[acyl-carrier protein] (n-C16:1) → Acyl carrier protein + 1,2-dihexadec-9-enoyl-sn-glycerol 3-phosphate  (cytosol)
   Genes: WP_084435899.1

37. CDP-diacylglycerol synthetase (n-C16:1), EC 2.7.7.41
   CTP + H+ + 1,2-dihexadec-9-enoyl-sn-glycerol 3-phosphate → CDP-1,2-dihexadec-9-enoylglycerol + Diphosphate  (cytosol)
   Genes: WP_068274293.1

38. CDP-Diacylglycerol pyrophostatase (n-C16:1), EC 3.6.1.26
   CDP-1,2-dihexadec-9-enoylglycerol + H2O → CMP + 2 H+ + 1,2-dihexadec-9-enoyl-sn-glycerol 3-phosphate  (cytosol)

39. Glycerol-3-phosphate acyltransferase (C18:0), EC 2.3.1.15
   Glycerol 3-phosphate + Octadecanoyl-ACP (n-C18:0ACP) → 1-octadecanoyl-sn-glycerol 3-phosphate + Acyl carrier protein  (cytosol)

40. 1-octadecanoyl-sn-glycerol 3-phosphate O-acyltransferase (n-C18:0), EC 2.3.1.51
   1-octadecanoyl-sn-glycerol 3-phosphate + Octadecanoyl-ACP (n-C18:0ACP) → Acyl carrier protein + 1,2-dioctadecanoyl-sn-glycerol 3-phosphate  (cytosol)
   Genes: WP_084435899.1

41. Glycerol-3-phosphate acyltransferase (C18:1), EC 2.3.1.15
   Glycerol 3-phosphate + Cis-octadec-11-enoyl-[acyl-carrier protein] (n-C18:1) → 1-octadec-11-enoyl-sn-glycerol 3-phosphate + Acyl carrier protein  (cytosol)

42. 1-octadec-7-enoyl-sn-glycerol 3-phosphate O-acyltransferase (n-C18:1), EC 2.3.1.51
   1-octadec-11-enoyl-sn-glycerol 3-phosphate + Cis-octadec-11-enoyl-[acyl-carrier protein] (n-C18:1) → Acyl carrier protein + 1,2-dioctadec-11-enoyl-sn-glycerol 3-phosphate  (cytosol)
   Genes: WP_084435899.1

43. CDP-diacylglycerol synthetase (n-C18:1), EC 2.7.7.41
   CTP + H+ + 1,2-dioctadec-11-enoyl-sn-glycerol 3-phosphate → CDP-1,2-dioctadec-11-enoylglycerol + Diphosphate  (cytosol)
   Genes: WP_068274293.1

44. CDP-Diacylglycerol pyrophostatase (n-C18:1), EC 3.6.1.26
   CDP-1,2-dioctadec-11-enoylglycerol + H2O → CMP + 2 H+ + 1,2-dioctadec-11-enoyl-sn-glycerol 3-phosphate  (cytosol)

45. Glycerol-3-phosphate dehydrogenase (NAD), EC 1.1.1.94
   Glycerol 3-phosphate + Nicotinamide adenine dinucleotide ⇌ Dihydroxyacetone phosphate + H+ + Nicotinamide adenine dinucleotide - reduced  (cytosol)
   Genes: WP_068269797.1 or WP_068280121.1

46. 2-acyl-glycerophospho-ethanolamine acyltransferase (n-C16:1)
   2-Acyl-sn-glycero-3-phosphoethanolamine (n-C16:1) + ATP + Hexadecenoate (n-C16:1) → AMP + Phosphatidylethanolamine (dihexadec-9enoyl, n-C16:1) + Diphosphate  (cytosol)
   Genes: WP_068274553.1

47. 2-acyl-glycerophospho-glycerol acyltransferase (n-C16:1)
   2-Acyl-sn-glycero-3-phosphoglycerol (n-C16:1) + ATP + Hexadecenoate (n-C16:1) → AMP + Phosphatidylglycerol (dihexadec-9-enoyl, n-C16:1) + Diphosphate  (cytosol)
   Genes: WP_068274553.1

48. Lysophospholipase L2 (2-acylglycerophosphotidate, n-C18:1)
   2-octadec-11-enoyl-sn-glycerol 3-phosphate + H2O → Glycerol 3-phosphate + 2 H+ + Octadecenoate (n-C18:1)  (cytosol)

49. Lysophospholipase L2 (2-acylglycerophosphoethanolamine, n-C16:0), EC 3.1.1.5
   2-Acyl-sn-glycero-3-phosphoethanolamine (n-C16:0) + H2O → Sn-Glycero-3-phosphoethanolamine + H+ + Hexadecanoate (n-C16:0)  (cytosol)
   Genes: WP_068275301.1

50. Glycerophosphodiester phosphodiesterase (Glycerophosphoethanolamine), EC 3.1.4.46
   Sn-Glycero-3-phosphoethanolamine + H2O → Ethanolamine + Glycerol 3-phosphate + H+  (cytosol)
   Genes: WP_068279803.1

51. 2-acyl-glycerophospho-ethanolamine acyltransferase (n-C16:0), EC 2.3.1.40
   2-Acyl-sn-glycero-3-phosphoethanolamine (n-C16:0) + ATP + Hexadecanoate (n-C16:0) → AMP + Phosphatidylethanolamine (dihexadecanoyl, n-C16:0) + Diphosphate  (cytosol)
   Genes: WP_068274553.1

52. 2-acyl-glycerophospho-glycerol acyltransferase (n-C16:0)
   2-Acyl-sn-glycero-3-phosphoglycerol (n-C16:0) + ATP + Hexadecanoate (n-C16:0) → AMP + Phosphatidylglycerol (dihexadecanoyl, n-C16:0) + Diphosphate  (cytosol)
   Genes: WP_068274553.1

53. Lysophospholipase L2 (2-acylglycerophosphoethanolamine, n-C18:0), EC 3.1.1.5
   2-Acyl-sn-glycero-3-phosphoethanolamine (n-C18:0) + H2O → Sn-Glycero-3-phosphoethanolamine + H+ + Octadecanoate (n-C18:0)  (cytosol)
   Genes: WP_068275301.1

54. Phosphatidate phosphatase (periplasmic, n-C12:0)
   H2O + 1,2-didodecanoyl-sn-glycerol 3-phosphate → 1,2-Diacyl-sn-glycerol (didodecanoyl, n-C12:0) + Phosphate  (periplasm)

55. Phosphatidate phosphatase (periplasmic, n-C14:0)
   H2O + 1,2-ditetradecanoyl-sn-glycerol 3-phosphate → 1,2-Diacyl-sn-glycerol (ditetradecanoyl, n-C14:0) + Phosphate  (periplasm)

56. Phosphatidate phosphatase (periplasmic, n-C16:0), EC 3.1.3.4
   H2O + 1,2-dihexadecanoyl-sn-glycerol 3-phosphate → 1,2-Diacyl-sn-glycerol (dihexadecanoyl, n-C16:0) + Phosphate  (periplasm)

57. Phosphatidate phosphatase (periplasmic, n-C18:0)
   H2O + 1,2-dioctadecanoyl-sn-glycerol 3-phosphate → 1,2-Diacyl-sn-glycerol (dioctadecanoyl, n-C18:0) + Phosphate  (periplasm)

58. Phosphatidylglycerol phosphate phosphatase (periplasm, n-C16:0), EC 3.1.3.27
   H2O + Phosphatidylglycerophosphate (dihexadecanoyl, n-C16:0) → Phosphatidylglycerol (dihexadecanoyl, n-C16:0) + Phosphate  (periplasm)

59. Phospholipase A1 (phosphatidylglycerol, n-C16:0) (periplasm)
   H2O + Phosphatidylglycerol (dihexadecanoyl, n-C16:0) → 2-Acyl-sn-glycero-3-phosphoglycerol (n-C16:0) + H+ + Hexadecanoate (n-C16:0)  (periplasm)

60. Phospholipase A2 (phosphatidylglycerol, n-C16:0) (periplasm)
   H2O + Phosphatidylglycerol (dihexadecanoyl, n-C16:0) → 1-Acyl-sn-glycero-3-phosphoglycerol (n-C16:0) + H+ + Hexadecanoate (n-C16:0)  (periplasm)

61. Lysophospholipase L1 (2-acylglycerophosphoglycerol, n-C16:0) (periplasm)
   1-Acyl-sn-glycero-3-phosphoglycerol (n-C16:0) + H2O → Glycerophosphoglycerol + H+ + Hexadecanoate (n-C16:0)  (periplasm)

62. Phospholipase A1 (phosphatidate, n-C16:1) (periplasm)
   H2O + 1,2-dihexadec-9-enoyl-sn-glycerol 3-phosphate → 2-hexadec-9-enoyl-sn-glycerol 3-phosphate + Hexadecenoate (n-C16:1)  (periplasm)

63. Phospholipase A1 (phosphatidate, n-C18:1) (periplasm)
   H2O + 1,2-dioctadec-11-enoyl-sn-glycerol 3-phosphate → 2-octadec-11-enoyl-sn-glycerol 3-phosphate + Octadecenoate (n-C18:1)  (periplasm)

64. Phospholipase A1 (phosphatidylethanolamine, n-C12:0) (periplasm)
   H2O + Phosphatidylethanolamine (didodecanoyl, n-C12:0) → 2-Acyl-sn-glycero-3-phosphoethanolamine (n-C12:0) + Dodecanoate (n-C12:0) + H+  (periplasm)

65. Phospholipase A1 (phosphatidylethanolamine, n-C14:0) (periplasm)
   H2O + Phosphatidylethanolamine (ditetradecanoyl, n-C14:0) → 2-Acyl-sn-glycero-3-phosphoethanolamine (n-C14:0) + H+ + Tetradecanoate (n-C14:0)  (periplasm)

66. Phospholipase A1 (phosphatidylethanolamine, n-C14:1) (periplasm)
   H2O + Phosphatidylethanolamine (ditetradec-7-enoyl, n-C14:1) → 2-Acyl-sn-glycero-3-phosphoethanolamine (n-C14:1) + H+ + Tetradecenoate (n-C14:1)  (periplasm)

67. Phospholipase A1 (phosphatidylethanolamine, n-C16:0) (periplasm), EC 3.1.1.32
   H2O + Phosphatidylethanolamine (dihexadecanoyl, n-C16:0) → 2-Acyl-sn-glycero-3-phosphoethanolamine (n-C16:0) + H+ + Hexadecanoate (n-C16:0)  (periplasm)

68. Phospholipase A1 (phosphatidylethanolamine, n-C16:1) (periplasm)
   H2O + Phosphatidylethanolamine (dihexadec-9enoyl, n-C16:1) → 2-Acyl-sn-glycero-3-phosphoethanolamine (n-C16:1) + H+ + Hexadecenoate (n-C16:1)  (periplasm)

69. Phospholipase A1 (phosphatidylethanolamine, n-C18:0) (periplasm), EC 3.1.1.32
   H2O + Phosphatidylethanolamine (dioctadecanoyl, n-C18:0) → 2-Acyl-sn-glycero-3-phosphoethanolamine (n-C18:0) + H+ + Octadecanoate (n-C18:0)  (periplasm)

70. Phospholipase A1 (phosphatidylethanolamine, n-C18:1) (periplasm)
   H2O + Phosphatidylethanolamine (dioctadec-11-enoyl, n-C18:1) → 2-Acyl-sn-glycero-3-phosphoethanolamine (n-C18:1) + H+ + Octadecenoate (n-C18:1)  (periplasm)

71. Phospholipase A1 (phosphatidylglycerol, n-C12:0) (periplasm)
   H2O + Phosphatidylglycerol (didodecanoyl, n-C12:0) → 2-Acyl-sn-glycero-3-phosphoglycerol (n-C12:0) + Dodecanoate (n-C12:0) + H+  (periplasm)

72. Phospholipase A1 (phosphatidylglycerol, n-C14:0) (periplasm)
   H2O + Phosphatidylglycerol (ditetradecanoyl, n-C14:0) → 2-Acyl-sn-glycero-3-phosphoglycerol (n-C14:0) + H+ + Tetradecanoate (n-C14:0)  (periplasm)

73. Phospholipase A1 (phosphatidylglycerol, n-C14:1) (periplasm)
   H2O + Phosphatidylglycerol (ditetradec-7-enoyl, n-C14:1) → 2-Acyl-sn-glycero-3-phosphoglycerol (n-C14:1) + H+ + Tetradecenoate (n-C14:1)  (periplasm)

74. Phospholipase A1 (phosphatidylglycerol, n-C16:1) (periplasm)
   H2O + Phosphatidylglycerol (dihexadec-9-enoyl, n-C16:1) → 2-Acyl-sn-glycero-3-phosphoglycerol (n-C16:1) + H+ + Hexadecenoate (n-C16:1)  (periplasm)

75. Phospholipase A1 (phosphatidylglycerol, n-C18:0) (periplasm)
   H2O + Phosphatidylglycerol (dioctadecanoyl, n-C18:0) → 2-Acyl-sn-glycero-3-phosphoglycerol (n-C18:0) + H+ + Octadecanoate (n-C18:0)  (periplasm)

76. Phospholipase A1 (phosphatidylglycerol, n-C18:1) (periplasm)
   H2O + Phosphatidylglycerol (dioctadec-11-enoyl, n-C18:1) → 2-Acyl-sn-glycero-3-phosphoglycerol (n-C18:1) + H+ + Octadecenoate (n-C18:1)  (periplasm)

77. Phospholipase A2 (phosphatidate, n-C18:0) (periplasm), EC 3.1.1.4
   H2O + 1,2-dioctadecanoyl-sn-glycerol 3-phosphate → 1-octadecanoyl-sn-glycerol 3-phosphate + H+ + Octadecanoate (n-C18:0)  (periplasm)

78. Lysophospholipase L1 (2-acylglycerophosphotidate, n-C18:0) (periplasm), EC 3.1.1.5
   1-octadecanoyl-sn-glycerol 3-phosphate + H2O → Glycerol 3-phosphate + H+ + Octadecanoate (n-C18:0)  (periplasm)

79. CDP-Diacylglycerol pyrophostatase (C16:0, C19:0)
   H2O + Cdp diacylglycerol (C16:0, C19:0) → CMP + 2 H+ + 1,2-sn-glycerol 3-phosphate  (cytosol)

80. CDP-diacylglycerol synthetase (C16:0, C19:0)
   CTP + H+ + 1,2-sn-glycerol 3-phosphate → Diphosphate + Cdp diacylglycerol (C16:0, C19:0)  (cytosol)
   Genes: WP_084436476.1

81. CDAPPA190
   H2O + Cdp diacylglycerol (C19:0, C19:0) → CMP + 2 H+ + 1,2-sn-glycerol 3-phosphate  (cytosol)

82. DASYN190190
   CTP + H+ + 1,2-sn-glycerol 3-phosphate → Diphosphate + Cdp diacylglycerol (C19:0, C19:0)  (cytosol)
   Genes: WP_084436476.1

Genes: WP_068274553.1, WP_068272682.1, WP_068279651.1, WP_084435899.1, WP_068269583.1, WP_068269937.1, WP_084436400.1, WP_068274293.1, WP_084436476.1, WP_068272680.1, WP_068269797.1, WP_068280121.1, WP_068279803.1, WP_068275301.1, WP_068277641.1, WP_068276926.1, WP_084436392.1, WP_068280427.1, WP_068280424.1

Subsystem: Glycerophospholipid metabolism